# Pyrimidine metabolism - Streptomyces incarnatus
KEGG pathway sinn00240
Organism: Streptomyces incarnatus (Prokaryotes > Bacteria > Actinomycetota > Streptomyces)
Derived from the reference map by orthology, which does not show that the pathway is active here.
Class: Metabolism > Nucleotide metabolism

[Pyrimidine deoxyribonucleotide biosynthesis, UDP => dTTP (module M00938, complete in this genome)]
Step 1: UDP => dUDP. dUDP + Thioredoxin disulfide + H2O <=> Thioredoxin + UDP (R02018, EC 1.17.4.1). Catalysed by ribonucleoside-diphosphate reductase alpha chain: ABB07_09880, ABB07_12980; ribonucleoside-diphosphate reductase beta chain: ABB07_12985.
Step 2: dUDP <=> dUTP. ATP + dUDP <=> ADP + dUTP (R02331, EC 2.7.4.6). Catalysed by nucleoside-diphosphate kinase: ABB07_25125.
Step 3: dUTP => dUMP. dUTP + H2O <=> dUMP + Diphosphate (R02100, EC 3.6.1.23). Catalysed by dUTP diphosphatase: ABB07_09420.
Step 4: dUMP => dTMP. dUMP + 5,10-Methylenetetrahydrofolate <=> Dihydrofolate + dTMP (R02101, EC 2.1.1.45). Catalysed by thymidylate synthase: ABB07_08800. Alternatively: 5,10-Methylenetetrahydrofolate + dUMP + NADPH + H+ <=> Tetrahydrofolate + dTMP + NADP+ (R06613, EC 2.1.1.148). Catalysed by thymidylate synthase (FAD): ABB07_10195.
Step 5: dTMP => dTDP. ATP + dTMP <=> ADP + dTDP (R02094, EC 2.7.4.9). Catalysed by dTMP kinase: ABB07_17285.
Step 6: dTDP <=> dTTP. ATP + dTDP <=> ADP + dTTP (R02093, EC 2.7.4.6). Catalysed by nucleoside-diphosphate kinase: ABB07_25125.

[Pyrimidine ribonucleotide biosynthesis, UMP => UDP/UTP,CDP/CTP (module M00052, complete in this genome)]
Step 1: UMP <=> UDP. ATP + UMP <=> ADP + UDP (R00158, EC 2.7.4.22). Catalysed by uridylate kinase: ABB07_10870.
Step 2: UDP <=> UTP. ATP + UDP <=> ADP + UTP (R00156, EC 2.7.4.6). Catalysed by nucleoside-diphosphate kinase: ABB07_25125.
Step 3: UTP => CTP. ATP + UTP + Ammonia <=> ADP + Orthophosphate + CTP (R00571, EC 6.3.4.2). Catalysed by CTP synthase: ABB07_29675. Alternatively: ATP + UTP + L-Glutamine + H2O <=> ADP + Orthophosphate + CTP + L-Glutamate (R00573, EC 6.3.4.2). Catalysed by CTP synthase: ABB07_29675.
Step 4: CTP <=> CDP. ATP + CDP <=> ADP + CTP (R00570, EC 2.7.4.6). Catalysed by nucleoside-diphosphate kinase: ABB07_25125.

[Deoxyribonucleotide biosynthesis, ADP/GDP/CDP/UDP => dATP/dGTP/dCTP/dUTP (module M00053, complete in this genome)]
Step 1: ADP => dADP. dADP + Thioredoxin disulfide + H2O <=> Thioredoxin + ADP (R02017, EC 1.17.4.1). Catalysed by ribonucleoside-diphosphate reductase alpha chain: ABB07_09880, ABB07_12980; ribonucleoside-diphosphate reductase beta chain: ABB07_12985.
Step 2: dADP => dATP. ATP + dADP <=> ADP + dATP (R01137, EC 2.7.4.6). Catalysed by nucleoside-diphosphate kinase: ABB07_25125.
Step 3: New starting compound: GDP => dGDP. dGDP + Thioredoxin disulfide + H2O <=> GDP + Thioredoxin (R02019, EC 1.17.4.1). Catalysed by ribonucleoside-diphosphate reductase alpha chain: ABB07_09880, ABB07_12980; ribonucleoside-diphosphate reductase beta chain: ABB07_12985.
Step 4: dGDP => dGTP. ATP + dGDP <=> ADP + dGTP (R01857, EC 2.7.4.6). Catalysed by nucleoside-diphosphate kinase: ABB07_25125.
Step 5: New starting compound: CDP => dCDP. dCDP + Thioredoxin disulfide + H2O <=> Thioredoxin + CDP (R02024, EC 1.17.4.1). Catalysed by ribonucleoside-diphosphate reductase alpha chain: ABB07_09880, ABB07_12980; ribonucleoside-diphosphate reductase beta chain: ABB07_12985.
Step 6: dCDP <=> dCTP. ATP + dCDP <=> ADP + dCTP (R02326, EC 2.7.4.6). Catalysed by nucleoside-diphosphate kinase: ABB07_25125.
Step 7: New starting compound: UDP => dUDP. Reaction R02018 (ABB07_09880, ABB07_12980, ABB07_12985), as in step 1 of module M00938.
Step 8: dUDP <=> dUTP. Reaction R02331 (ABB07_25125), as in step 2 of module M00938.

[De novo pyrimidine biosynthesis, glutamine (+ PRPP) => UMP (module M00051, partly present)]
Step 1: L-Glutamine => Carbamoyl phosphate. 2 ATP + L-Glutamine + HCO3- + H2O <=> 2 ADP + Orthophosphate + L-Glutamate + Carbamoyl phosphate (R00575, EC 6.3.5.5). Catalysed by carbamoyl-phosphate synthase large subunit: carB (ABB07_31395); carbamoyl-phosphate synthase small subunit: ABB07_31390.
Step 2: Carbamoyl phosphate => N-Carbamoyl-L-aspartate. Carbamoyl phosphate + L-Aspartate <=> Orthophosphate + N-Carbamoyl-L-aspartate (R01397, EC 2.1.3.2). Catalysed by aspartate carbamoyltransferase catalytic subunit: ABB07_31375.
Step 3: N-Carbamoyl-L-aspartate <=> (S)-Dihydroorotate. (S)-Dihydroorotate + H2O <=> N-Carbamoyl-L-aspartate (R01993, EC 3.5.2.3). Catalysed by dihydroorotase: ABB07_31380.
Step 4: (S)-Dihydroorotate <=> Orotate. (S)-Dihydroorotate + Quinone <=> Orotate + Hydroquinone (R01868, EC 1.3.5.2). Catalysed by dihydroorotate dehydrogenase: ABB07_31400.
Step 5: Orotate + 5-Phospho-alpha-D-ribose 1-diphosphate <=> Orotidine 5'-phosphate. Orotidine 5'-phosphate + Diphosphate <=> Orotate + 5-Phospho-alpha-D-ribose 1-diphosphate (R01870, EC 2.4.2.10). Catalysed by orotate phosphoribosyltransferase: ABB07_17930.
Step 6: Orotidine 5'-phosphate => UMP. Orotidine 5'-phosphate <=> UMP + CO2 (R00965, EC 4.1.1.23). Catalysed by orotidine-5'-phosphate decarboxylase: ABB07_31405.

[Pyrimidine degradation, uracil => beta-alanine, thymine => 3-aminoisobutanoate (module M00046, partly present)]
Step 1: Uracil <=> 5,6-Dihydrouracil. Reaction R00978 or R00977. No gene is listed for this step.
Step 2: 5,6-Dihydrouracil <=> 3-Ureidopropionate. 5,6-Dihydrouracil + H2O <=> 3-Ureidopropionate (R02269, EC 3.5.2.2). Catalysed by dihydropyrimidinase: ABB07_06695.
Step 3: 3-Ureidopropionate => beta-Alanine. 3-Ureidopropionate + H2O <=> beta-Alanine + CO2 + Ammonia (R00905, EC 3.5.1.6). Catalysed by beta-ureidopropionase: ABB07_06700, ABB07_06715; beta-ureidopropionase / N-carbamoyl-L-amino-acid hydrolase: ABB07_22560.
Step 4: New starting compound: Thymine <=> (R)-5,6-Dihydrothymine. Reaction R01415 or R11026. No gene is listed for this step.
Step 5: (R)-5,6-Dihydrothymine <=> (R)-3-Ureidoisobutyrate. (R)-5,6-Dihydrothymine + H2O <=> (R)-3-Ureidoisobutyrate (R03055, EC 3.5.2.2). Catalysed by dihydropyrimidinase: ABB07_06695.
Step 6: (R)-3-Ureidoisobutyrate => (R)-3-Amino-2-methylpropanoate. (R)-3-Ureidoisobutyrate + H2O <=> (R)-3-Amino-2-methylpropanoate + CO2 + Ammonia (R04666, EC 3.5.1.6). Catalysed by beta-ureidopropionase: ABB07_06700, ABB07_06715; beta-ureidopropionase / N-carbamoyl-L-amino-acid hydrolase: ABB07_22560.

[Further reactions]
Uracil => (Z)-3-Ureidoacrylate peracid. Uracil + Reduced FMN + Oxygen <=> (Z)-3-Ureidoacrylate peracid + FMN (R09936, EC 1.14.99.46). Catalysed by flavin reductase: ABB07_39600.
3-Oxopropanoate => 3-Hydroxypropanoate. 3-Hydroxypropanoate + NADP+ <=> 3-Oxopropanoate + NADPH + H+ (R09289, EC 1.1.1.-). Catalysed by 3-hydroxypropanoate dehydrogenase: ABB07_13800.
Uracil => UMP. UMP + Diphosphate <=> Uracil + 5-Phospho-alpha-D-ribose 1-diphosphate (R00966, EC 2.4.2.9). Catalysed by uracil phosphoribosyltransferase: ABB07_19765; pyrimidine operon attenuation protein / uracil phosphoribosyltransferase: ABB07_31370.
UMP => Uridine. UMP + H2O <=> Uridine + Orthophosphate (R00963, EC 3.1.3.5). Catalysed by 5'-nucleotidase: ABB07_30565; 5'-nucleotidase: ABB07_23730.
Uracil <=> Pseudouridine 5'-phosphate. Uracil + D-Ribose 5-phosphate <=> Pseudouridine 5'-phosphate + H2O (R01055, EC 4.2.1.70). Catalysed by pseudouridylate synthase: ABB07_28585.
dUMP => dUDP. ATP + dUMP <=> ADP + dUDP (R02098, EC 2.7.4.9). Catalysed by dTMP kinase: ABB07_17285.
dUMP => Deoxyuridine. dUMP + H2O <=> Deoxyuridine + Orthophosphate (R02102, EC 3.1.3.5). Catalysed by 5'-nucleotidase: ABB07_30565; 5'-nucleotidase: ABB07_23730.
Deoxyuridine => dUMP. ATP + Deoxyuridine <=> ADP + dUMP (R02099, EC 2.7.1.21). Catalysed by thymidine kinase: ABB07_09650.
Deoxyuridine <=> Uracil. Deoxyuridine + Orthophosphate <=> Uracil + 2-Deoxy-D-ribose 1-phosphate (R02484, EC 2.4.2.4). Catalysed by thymidine phosphorylase: ABB07_14475.
dTMP => Thymidine. dTMP + H2O <=> Thymidine + Orthophosphate (R01569, EC 3.1.3.5). Catalysed by 5'-nucleotidase: ABB07_30565; 5'-nucleotidase: ABB07_23730.
Thymidine => dTMP. ATP + Thymidine <=> ADP + dTMP (R01567, EC 2.7.1.21). Catalysed by thymidine kinase: ABB07_09650.
Thymidine <=> Thymine + 2-Deoxy-D-ribose 1-phosphate. Thymidine + Orthophosphate <=> Thymine + 2-Deoxy-D-ribose 1-phosphate (R01570, EC 2.4.2.4). Catalysed by thymidine phosphorylase: ABB07_14475.
dTTP => dTMP. dTTP + H2O <=> dTMP + Diphosphate (R11323, EC 3.6.1.-). Catalysed by nucleoside triphosphate pyrophosphatase: ABB07_14325.
UTP => UMP. UTP + H2O <=> UMP + Diphosphate (R00662, EC 3.6.1.-). Catalysed by nucleoside triphosphate pyrophosphatase: ABB07_14325.
CTP => CMP. CTP + H2O <=> CMP + Diphosphate (R00515, EC 3.6.1.-). Catalysed by nucleoside triphosphate pyrophosphatase: ABB07_14325.
Cytosine => Uracil. Cytosine + H2O <=> Uracil + Ammonia (R00974, EC 3.5.4.1). Catalysed by cytosine/creatinine deaminase: ABB07_15830; cytosine/creatinine deaminase: ABB07_16360.
CMP => Cytidine. CMP + H2O <=> Cytidine + Orthophosphate (R00511, EC 3.1.3.5). Catalysed by 5'-nucleotidase: ABB07_30565; 5'-nucleotidase: ABB07_23730.
CMP <=> CDP. ATP + CMP <=> ADP + CDP (R00512, EC 2.7.4.25). Catalysed by CMP/dCMP kinase: ABB07_29750.
dCMP => Deoxycytidine. dCMP + H2O <=> Deoxycytidine + Orthophosphate (R01664, EC 3.1.3.5). Catalysed by 5'-nucleotidase: ABB07_30565; 5'-nucleotidase: ABB07_23730.
dCMP <=> dCDP. ATP + dCMP <=> ADP + dCDP (R01665, EC 2.7.4.25). Catalysed by CMP/dCMP kinase: ABB07_29750.
2'-Deoxy-5-hydroxymethylcytidine-5'-diphosphate => 2'-Deoxy-5-hydroxymethylcytidine-5'-triphosphate. 2'-Deoxy-5-hydroxymethylcytidine-5'-diphosphate + ATP <=> 2'-Deoxy-5-hydroxymethylcytidine-5'-triphosphate + ADP (R00139, EC 2.7.4.6). Catalysed by nucleoside-diphosphate kinase: ABB07_25125.
Deoxycytidine => Deoxyuridine. Deoxycytidine + H2O <=> Deoxyuridine + Ammonia (R02485, EC 3.5.4.5). Catalysed by cytidine deaminase: ABB07_14480.
dCTP => dUTP. dCTP + H2O <=> dUTP + Ammonia (R02325, EC 3.5.4.13). Catalysed by dCTP deaminase: ABB07_18170.
Cytidine => Uridine. Cytidine + H2O <=> Uridine + Ammonia (R01878, EC 3.5.4.5). Catalysed by cytidine deaminase: ABB07_14480.
5-Methylcytosine => Thymine. 5-Methylcytosine + H2O <=> Thymine + Ammonia (R01411, EC 3.5.4.1). Catalysed by cytosine/creatinine deaminase: ABB07_15830; cytosine/creatinine deaminase: ABB07_16360.
2',3'-Cyclic UMP => 3'-UMP. 2',3'-Cyclic UMP + H2O <=> 3'-UMP (R03538, EC 3.1.4.16). Catalysed by 2',3'-cyclic-nucleotide 2'-phosphodiesterase / 3'-nucleotidase: ABB07_17815.
3'-UMP => Uridine. 3'-UMP + H2O <=> Uridine + Orthophosphate (R01877, EC 3.1.3.6). Catalysed by 2',3'-cyclic-nucleotide 2'-phosphodiesterase / 3'-nucleotidase: ABB07_17815.
2',3'-Cyclic CMP => 3'-CMP. 2',3'-Cyclic CMP + H2O <=> 3'-CMP (R03929, EC 3.1.4.16). Catalysed by 2',3'-cyclic-nucleotide 2'-phosphodiesterase / 3'-nucleotidase: ABB07_17815.
3'-CMP => Cytidine. 3'-CMP + H2O <=> Cytidine + Orthophosphate (R02370, EC 3.1.3.6). Catalysed by 2',3'-cyclic-nucleotide 2'-phosphodiesterase / 3'-nucleotidase: ABB07_17815.

[Modules complete in this genome]
Pyrimidine ribonucleotide biosynthesis, UMP => UDP/UTP,CDP/CTP (M00052)
Deoxyribonucleotide biosynthesis, ADP/GDP/CDP/UDP => dATP/dGTP/dCTP/dUTP (M00053)
Pyrimidine deoxyribonucleotide biosynthesis, UDP => dTTP (M00938)
